Phospholipid metabolism in Sulfuriferula nivalis

Class: Lipid metabolism. Proteins placed by automatic annotation (unreviewed entries).

Member: acyl phosphate:glycerol-3-phosphate acyltransferase (EC 2.3.1.275). Genes: plsY (SFSGTM_23160, A0A809S420)
  an acyl phosphate + sn-glycerol 3-phosphate = a 1-acyl-sn-glycero-3-phosphate + phosphate [RHEA:34075]
Member: phosphate acyltransferase (EC 2.3.1.274). Genes: plsX (SFSGTM_18310, A0A809S9B1)
  a fatty acyl-[ACP] + phosphate = an acyl phosphate + holo-[ACP] [RHEA:42292]
